L-tryptophan degradation via kynurenine pathway in Pneumocystis wakefieldiae

Class: Amino-acid degradation. Proteins placed by automatic annotation (unreviewed entries).

Sub-pathway: L-kynurenine from L-tryptophan
Step 2 of 2: arylformamidase (EC 3.5.1.9). Genes: MERGE_002515 (A0A899G1H1)
  N-formyl-L-kynurenine + H2O = L-kynurenine + formate + H(+) [RHEA:13009]
